DNA replication in Sorangium cellulosum So ce56

Class: Genetic information processing. Proteins placed by automatic annotation (unreviewed entries).

Member: ribonucleoside-diphosphate reductase (EC 1.17.4.1). Genes: nrdA2 (sce3875, A9EPN3), nrdB (sce3876, A9EPN6)
  a 2'-deoxyribonucleoside 5'-diphosphate + [thioredoxin]-disulfide + H2O = a ribonucleoside 5'-diphosphate + [thioredoxin]-dithiol [RHEA:23252]
